Organism: Coffea canephora
Source: MapMan bin assignment (PLAZA 5.0)

Genes assigned to this bin (1):
- Cc02_g01680

MapMan bin: RNA processing > pre-mRNA splicing > U2-type-intron-specific major spliceosome > U2 small nuclear ribonucleoprotein particle (snRNP) > splicing factor 3A complex > component SF3A3
Identifier: 16.2.1.2.3.3
Parent bin: RNA processing > pre-mRNA splicing > U2-type-intron-specific major spliceosome > U2 small nuclear ribonucleoprotein particle (snRNP) > splicing factor 3A complex
